Quinolate metabolism in Accipiter nisus

Class: Secondary metabolite metabolism. Proteins placed by automatic annotation (unreviewed entries).

Member: aminocarboxymuconate-semialdehyde decarboxylase (EC 4.1.1.45). Genes: ENSANIG00000013816.1 (A0A8B9N7U1)
  (2Z,4Z)-2-amino-3-carboxymuconate 6-semialdehyde + H(+) = 2-aminomuconate 6-semialdehyde + CO2 [RHEA:16557]
